valproate beta-oxidation in Roseitalea porphyridii
Subsystem of Roseitalea-porphyridii (paromita98/RECONSTRUCTION-OF-GENOME-SCALE-METABOLIC-MODEL), a genome-scale metabolic model of Roseitalea porphyridii. It holds 66 reactions and 7 genes.

- CoA + 3-Oxoadipyl-CoA → Acetyl-CoA + Succinyl-CoA in the cytosol. Succinyl-CoA:acetyl-CoA C-acyltransferase (EC 2.3.1.9, 2.3.1.16), no gene assigned.
- Acetyl-CoA + Propionyl-CoA ⇌ CoA + 2-Methylacetoacetyl-CoA in the cytosol. acetyl-CoA:propanoyl-CoA 2-C-acetyltransferase (EC 2.3.1.9, 2.3.1.16), no gene assigned.
- Acetyl-CoA + Butyryl-CoA ⇌ CoA + 3-Oxohexanoyl-CoA in the cytosol. butanoyl-CoA:acetyl-CoA C-butanoyltransferase (EC 2.3.1.9, 2.3.1.16), no gene assigned.
- NAD + (S)-Hydroxyhexanoyl-CoA ⇌ H+ + NADH + 3-Oxohexanoyl-CoA in the cytosol. (S)-Hydroxyhexanoyl-CoA:NAD+ oxidoreductase (EC 1.1.1.35), encoded by NZ_CP036532_1_2273788_2271812 or NZ_CP036532_1_379299_381452.
- Acetyl-CoA + Octanoyl-CoA ⇌ CoA + 3-Oxodecanoyl-CoA in the cytosol. Octanoyl-CoA:acetyl-CoA C-acyltransferase (EC 2.3.1.9, 2.3.1.16), no gene assigned.
- NAD + (S)-Hydroxydecanoyl-CoA ⇌ H+ + NADH + 3-Oxodecanoyl-CoA in the cytosol. (S)-Hydroxydecanoyl-CoA:NAD+ oxidoreductase (EC 1.1.1.35), encoded by NZ_CP036532_1_2273788_2271812 or NZ_CP036532_1_379299_381452.
- Acetyl-CoA + Myristoyl-CoA ⇌ CoA + 3-Oxopalmitoyl-CoA in the cytosol. myristoyl-CoA:acetylCoA C-myristoyltransferase (EC 2.3.1.9, 2.3.1.16), no gene assigned.
- NAD + (S)-3-Hydroxyhexadecanoyl-CoA ⇌ H+ + NADH + 3-Oxopalmitoyl-CoA in the cytosol. (S)-3-Hydroxyhexadecanoyl-CoA:NAD+ oxidoreductase (EC 1.1.1.35), encoded by NZ_CP036532_1_2273788_2271812 or NZ_CP036532_1_379299_381452.
- Acetyl-CoA + Decanoyl-CoA ⇌ CoA + 3-Oxododecanoyl-CoA in the cytosol. Decanoyl-CoA:acetyl-CoA C-acyltransferase (EC 2.3.1.9, 2.3.1.16), no gene assigned.
- NAD + (S)-3-Hydroxydodecanoyl-CoA ⇌ H+ + NADH + 3-Oxododecanoyl-CoA in the cytosol. (S)-3-Hydroxydodecanoyl-CoA:NAD+ oxidoreductase (EC 1.1.1.35), encoded by NZ_CP036532_1_2273788_2271812 or NZ_CP036532_1_379299_381452.
- Acetyl-CoA + Hexanoyl-CoA ⇌ CoA + 3-Oxooctanoyl-CoA in the cytosol. Hexanoyl-CoA:acetyl-CoA C-acyltransferase (EC 2.3.1.9, 2.3.1.16), no gene assigned.
- NAD + (S)-Hydroxyoctanoyl-CoA ⇌ H+ + NADH + 3-Oxooctanoyl-CoA in the cytosol. (S)-Hydroxyoctanoyl-CoA:NAD+ oxidoreductase (EC 1.1.1.35), encoded by NZ_CP036532_1_2273788_2271812 or NZ_CP036532_1_379299_381452.
- CoA + Benzoyl acetyl-CoA ⇌ H+ + Acetyl-CoA + Benzoyl-CoA in the cytosol. rxn03796 (EC 2.3.1.9, 2.3.1.16), no gene assigned.
- Acetyl-CoA + Acyl-CoA ⇌ CoA + 3-Oxoacyl-CoA in the cytosol. Acyl-CoA:acetyl-CoA C-acyltransferase (EC 2.3.1.9, 2.3.1.16), no gene assigned.
- NAD + (S)-3-Hydroxyacyl-CoA ⇌ H+ + NADH + 3-Oxoacyl-CoA in the cytosol. (3S)-3-Hydroxyacyl-CoA:NAD+ oxidoreductase (EC 1.1.1.35), encoded by NZ_CP036532_1_2273788_2271812 or NZ_CP036532_1_379299_381452.
- Acetyl-CoA + Lauroyl-CoA ⇌ CoA + 3-Oxotetradecanoyl-CoA in the cytosol. Lauroyl-CoA:acetyl-CoA C-acyltransferase (EC 2.3.1.9, 2.3.1.16), no gene assigned.
- H+ + NADH + 3-Oxotetradecanoyl-CoA → NAD + (S)-3-Hydroxytetradecanoyl-CoA in the cytosol. (S)-3-Hydroxytetradecanoyl-CoA:NAD+ oxidoreductase (EC 1.1.1.35), encoded by NZ_CP036532_1_2273788_2271812 or NZ_CP036532_1_379299_381452.
- (S)-3-Hydroxytetradecanoyl-CoA ⇌ H2O + (2E)-Tetradecenoyl-CoA in the cytosol. (S)-3-Hydroxytetradecanoyl-CoA hydro-lyase (EC 4.2.1.17), encoded by NZ_CP036532_1_2273782_2271833 or NZ_CP036532_1_379266_381437.
- Acetyl-CoA + OPC6-CoA ⇌ CoA + 3-Oxo-OPC8-CoA in the cytosol. rxn07681 (EC 2.3.1.9, 2.3.1.16), no gene assigned.
- NAD + 3-Hydroxy-OPC8-CoA ⇌ H+ + NADH + 3-Oxo-OPC8-CoA in the cytosol. rxn07680 (EC 1.1.1.35), encoded by NZ_CP036532_1_2273788_2271812 or NZ_CP036532_1_379299_381452.
- Acetyl-CoA + OPC4-CoA ⇌ CoA + 3-Oxo-OPC6-CoA in the cytosol. rxn07685 (EC 2.3.1.9, 2.3.1.16), no gene assigned.
- NAD + 3-Hydroxy-OPC6-CoA ⇌ H+ + NADH + 3-Oxo-OPC6-CoA in the cytosol. rxn07684 (EC 1.1.1.35), encoded by NZ_CP036532_1_2273788_2271812 or NZ_CP036532_1_379299_381452.
- Acetyl-CoA + (+)-7-Isojasmonic acid CoA ⇌ CoA + 3-Oxo-OPC4-CoA in the cytosol. rxn07689 (EC 2.3.1.9, 2.3.1.16), no gene assigned.
- NAD + 3-Hydroxy-OPC4-CoA ⇌ H+ + NADH + 3-Oxo-OPC4-CoA in the cytosol. rxn07688 (EC 1.1.1.35), encoded by NZ_CP036532_1_2273788_2271812 or NZ_CP036532_1_379299_381452.
- Acetyl-CoA + (4Z,7Z,10Z,13Z,16Z,19Z)-Docosahexaenoyl-CoA ⇌ CoA + (6Z,9Z,12Z,15Z,18Z,21Z)-3-Oxotetracosahexa-6,9,12,15,18,21-enoyl-CoA in the cytosol. rxn07727 (EC 2.3.1.9, 2.3.1.16), no gene assigned.
- Acetyl-CoA + (4Z,7Z,10Z,13Z,16Z)-Docosapentaenoyl-CoA ⇌ CoA + (6Z,9Z,12Z,15Z,18Z)-3-Oxotetracosapenta-6,9,12,15,18-enoyl-CoA in the cytosol. rxn07743 (EC 2.3.1.9, 2.3.1.16), no gene assigned.
- CoA + 7-Methyl-3-oxo-6-octenoyl-CoA ⇌ Acetyl-CoA + 5-Methylhex-4-enoyl-CoA in the cytosol. 7-methyl-3-oxo-6-octenoyl-CoA:acetyl-CoA C-acyltransferase (EC 2.3.1.9, 2.3.1.16), no gene assigned.
- CoA + 5-Methyl-3-oxo-4-hexenoyl-CoA ⇌ H+ + Acetyl-CoA + Dimethylacryloyl-CoA in the cytosol. 3-methylcrotonyl-CoA:acetyl-CoA C-acyltransferase (EC 2.3.1.9, 2.3.1.16), no gene assigned.
- 3-Hydroxyisovaleryl-CoA ⇌ H2O + H+ + Dimethylacryloyl-CoA in the cytosol. 3-Hydroxyisopentyl-CoA hydro-lyase (EC 4.2.1.17), encoded by NZ_CP036532_1_2273782_2271833 or NZ_CP036532_1_379266_381437.
- Crotonyl-CoA + FADH2 → H+ + FAD + Butyryl-CoA in the cytosol. Butanoyl-CoA:oxygen 2-oxidoreductase (EC 1.3.8.1), encoded by NZ_CP036532_1_374310_376103 or NZ_CP036532_1_976013_977404.
- ATP + CoA + Butyrate → PPi + H+ + AMP + Butyryl-CoA in the cytosol. Butanoate:CoA ligase (AMP-forming) (EC 6.2.1.3), no gene assigned.
- NAD + (S)-3-Hydroxybutyryl-CoA ⇌ H+ + NADH + Acetoacetyl-CoA in the cytosol. (S)-3-Hydroxybutanoyl-CoA:NAD+ oxidoreductase (EC 1.1.1.35), encoded by NZ_CP036532_1_2273788_2271812 or NZ_CP036532_1_379299_381452.
- O2 + 2 Isobutyryl-CoA → 2 H2O + 2 Methacrylyl-CoA in the cytosol. 2-Methylpropanoyl-CoA:oxygen 2,3-oxidoreductase (EC 1.3.8.1), encoded by NZ_CP036532_1_374310_376103 or NZ_CP036532_1_976013_977404.
- H2O + Methacrylyl-CoA ⇌ (S)-3-Hydroxyisobutyryl-CoA in the cytosol. (S)-3-Hydroxyisobutyryl-CoA hydro-lyase (EC 4.2.1.17), encoded by NZ_CP036532_1_2273782_2271833 or NZ_CP036532_1_379266_381437.
- H2O + H+ + Methacrylyl-CoA ⇌ 3-Hydroxyisobutyryl-CoA in the cytosol. Enoyl-CoA hydratase (EC 4.2.1.17), encoded by NZ_CP036532_1_2273782_2271833 or NZ_CP036532_1_379266_381437.
- 3-Hydroxypropanoyl-CoA ⇌ H2O + Acrylyl-CoA in the cytosol. 3-Hydroxypropionyl-CoA hydro-lyase (EC 4.2.1.17), encoded by NZ_CP036532_1_2273782_2271833 or NZ_CP036532_1_379266_381437.
- (S)-3-Hydroxydodecanoyl-CoA ⇌ H2O + (2E)-Dodecenoyl-CoA in the cytosol. (S)-3-Hydroxydodecanoyl-CoA hydro-lyase (EC 4.2.1.17), encoded by NZ_CP036532_1_2273782_2271833 or NZ_CP036532_1_379266_381437.
- 2-methyl-3-hydroxy-butyryl-CoA ⇌ H2O + Tiglyl-CoA in the cytosol. (2S,3S)-3-Hydroxy-2-methylbutanoyl-CoA hydro-liase (EC 4.2.1.17), encoded by NZ_CP036532_1_2273782_2271833 or NZ_CP036532_1_379266_381437.
- H+ + NADH + Tiglyl-CoA → NAD + 2-Methylbutyryl-CoA in the cytosol. 2-methyl-branched-chain-acyl-CoA:NAD+ 2-oxidoreductase (EC 1.3.8.5, 1.3.1.52), no gene assigned.
- O2 + 2 2-Methylbutyryl-CoA → 2 H2O + 2 Tiglyl-CoA in the cytosol. (S)-2-methylbutanoyl-CoA:oxygen 2,3-oxidoreductase (EC 1.3.8.1), encoded by NZ_CP036532_1_374310_376103 or NZ_CP036532_1_976013_977404.
- H2O + H+ + Tiglyl-CoA ⇌ 3-Hydroxy-2-methyl-butyryl-CoA in the cytosol. Enoyl-CoA-hydratase-1 (EC 4.2.1.17), encoded by NZ_CP036532_1_2273782_2271833 or NZ_CP036532_1_379266_381437.
- (S)-3-Hydroxyhexadecanoyl-CoA ⇌ H2O + (2E)-Hexadecenoyl-CoA in the cytosol. (S)-3-Hydroxyhexadecanoyl-CoA hydro-lyase (EC 4.2.1.17), encoded by NZ_CP036532_1_2273782_2271833 or NZ_CP036532_1_379266_381437.
- (S)-Hydroxydecanoyl-CoA ⇌ H2O + (2E)-Decenoyl-CoA in the cytosol. (S)-Hydroxydecanoyl-CoA hydro-lyase (EC 4.2.1.17), encoded by NZ_CP036532_1_2273782_2271833 or NZ_CP036532_1_379266_381437.
- (S)-Hydroxyoctanoyl-CoA ⇌ H2O + (2E)-Octenoyl-CoA in the cytosol. (S)-Hydroxyoctanoyl-CoA hydro-lyase (EC 4.2.1.17), encoded by NZ_CP036532_1_2273782_2271833 or NZ_CP036532_1_379266_381437.
- (S)-Hydroxyhexanoyl-CoA ⇌ H2O + (2E)-Hexenoyl-CoA in the cytosol. (S)-Hydroxyhexanoyl-CoA hydro-lyase (EC 4.2.1.17), encoded by NZ_CP036532_1_2273782_2271833 or NZ_CP036532_1_379266_381437.
- H+ + FAD + Hexanoyl-CoA ⇌ FADH2 + (2E)-Hexenoyl-CoA in the cytosol. Hexanoyl-CoA:(acceptor) 2,3-oxidoreductase (EC 1.3.8.8), encoded by NZ_CP036532_1_374310_376103 or NZ_CP036532_1_976013_977404.
- NAD + 3alpha,7alpha,24-Trihydroxy-5beta-cholestanoyl-CoA ⇌ H+ + NADH + 3alpha,7alpha-Dihydroxy-5beta-24-oxocholestanoyl-CoA in the cytosol. 3alpha,7alpha,24-trihydroxy-5beta-cholestanoyl-CoA:NAD+ oxidoreductase (EC 1.1.1.35), encoded by NZ_CP036532_1_2273788_2271812 or NZ_CP036532_1_379299_381452.
- CoA + 3alpha,7alpha-Dihydroxy-5beta-24-oxocholestanoyl-CoA → Propionyl-CoA + Chenodeoxyglycocholoyl-CoA in the cytosol. acetyl-CoA C-acyltransferase, putative / 3-ketoacyl-CoA thiolase, putative (EC 2.3.1.9, 2.3.1.16), no gene assigned.
- NAD + 3alpha,7alpha,12alpha,24-Tetrahydroxy-5beta-cholestanoyl-CoA ⇌ H+ + NADH + 3alpha,7alpha,12alpha-Trihydroxy-5beta-24-oxocholestanoyl-CoA in the cytosol. 3alpha,7alpha,12alpha,24-tetrahydroxy-5beta-cholestanoyl-CoA:NAD+ oxidoreductase (EC 1.1.1.35), encoded by NZ_CP036532_1_2273788_2271812 or NZ_CP036532_1_379299_381452.
- NAD + (24R,25R)-3alpha,7alpha,12alpha,24-Tetrahydroxy-5beta-cholestan-26- oyl-CoA ⇌ H+ + NADH + 3alpha,7alpha,12alpha-Trihydroxy-5beta-24-oxocholestanoyl-CoA in the cytosol. 3alpha,7alpha,12alpha,24-tetrahydroxy-5beta-cholestanoyl-CoA:NAD+ oxidoreductase (EC 1.1.1.35), encoded by NZ_CP036532_1_2273788_2271812 or NZ_CP036532_1_379299_381452.
- NAD + (Hydroxymethylphenyl)succinyl-CoA ⇌ H+ + NADH + Benzoylsuccinyl-CoA in the cytosol. (3S)-3-Hydroxyacyl-CoA:NAD+ oxidoreductase (EC 1.1.1.35), encoded by NZ_CP036532_1_2273788_2271812 or NZ_CP036532_1_379299_381452.
- H2O + cis-2-Methyl-5-isopropylhexa-2,5-dienoyl-CoA ⇌ 3-Hydroxy-2,6-dimethyl-5-methylene-heptanoyl-CoA in the cytosol. cis-2-Methyl-5-isopropylhexa-2,5-dienoyl-CoA hydro-lyase (EC 4.2.1.17), encoded by NZ_CP036532_1_2273782_2271833 or NZ_CP036532_1_379266_381437.
- H2O + trans-2-Methyl-5-isopropylhexa-2,5-dienoyl-CoA ⇌ 3-Hydroxy-2,6-dimethyl-5-methylene-heptanoyl-CoA in the cytosol. trans-2-Methyl-5-isopropylhexa-2,5-dienoyl-CoA hydro-lyase (EC 4.2.1.17), encoded by NZ_CP036532_1_2273782_2271833 or NZ_CP036532_1_379266_381437.
- H+ + NADH + 3-Oxoadipyl-CoA → NAD + (3S)-3-Hydroxyadipyl-CoA in the cytosol. (S)-3-hydroxyacyl-CoA:NAD+ oxidoreductase (EC 1.1.1.35), encoded by NZ_CP036532_1_2273788_2271812 or NZ_CP036532_1_379299_381452.
- H2O + 5-Carboxy-2-pentenoyl-CoA ⇌ H+ + (3S)-3-Hydroxyadipyl-CoA in the cytosol. (3S)-3-hydroxyacyl-CoA hydro-lyase (EC 4.2.1.17), encoded by NZ_CP036532_1_2273782_2271833 or NZ_CP036532_1_379266_381437.
- (S)-3-Hydroxyacyl-CoA ⇌ H2O + trans-2-Enoyl-CoA in the cytosol. (3S)-3-Hydroxyacyl-CoA hydro-lyase (EC 4.2.1.17), encoded by NZ_CP036532_1_2273782_2271833 or NZ_CP036532_1_379266_381437.
- (R)-3-Hydroxyacyl-CoA ⇌ H2O + cis-2,3-Dehydroacyl-CoA in the cytosol. (3R)-3-Hydroxyacyl-CoA hydro-lyase (EC 4.2.1.17), encoded by NZ_CP036532_1_2273782_2271833 or NZ_CP036532_1_379266_381437.
- 3-Hydroxy-OPC8-CoA ⇌ H2O + trans-2-Enoyl-OPC8-CoA in the cytosol. rxn07679 (EC 4.2.1.17), encoded by NZ_CP036532_1_2273782_2271833 or NZ_CP036532_1_379266_381437.
- 3-Hydroxy-OPC6-CoA ⇌ H2O + trans-2-Enoyl-OPC6-CoA in the cytosol. rxn07683 (EC 4.2.1.17), encoded by NZ_CP036532_1_2273782_2271833 or NZ_CP036532_1_379266_381437.
- 3-Hydroxy-OPC4-CoA ⇌ H2O + trans-2-Enoyl-OPC4-CoA in the cytosol. rxn07687 (EC 4.2.1.17), encoded by NZ_CP036532_1_2273782_2271833 or NZ_CP036532_1_379266_381437.
- H2O + (2E)-5-Methylhexa-2,4-dienoyl-CoA ⇌ 3-Hydroxy-5-methylhex-4-enoyl-CoA in the cytosol. 3-hydroxy-5-methylhex-4-enoyl-CoA hydro-lyase (EC 4.2.1.17), encoded by NZ_CP036532_1_2273782_2271833 or NZ_CP036532_1_379266_381437.
- NAD + 3-Hydroxy-5-methylhex-4-enoyl-CoA ⇌ H+ + NADH + 5-Methyl-3-oxo-4-hexenoyl-CoA in the cytosol. 3-hydroxy-5-methylhex-4-enoyl-CoA:NAD+ oxidoreductase (EC 1.1.1.35), encoded by NZ_CP036532_1_2273788_2271812 or NZ_CP036532_1_379299_381452.
- (S)-3-Hydroxyoctadecanoyl-CoA ⇌ H2O + (2E)-Octadecenoyl-CoA in the cytosol. 3-hydroxyacyl-CoA dehydratase (3-hydroxyoctadecanoyl-CoA) (EC 4.2.1.17), encoded by NZ_CP036532_1_2273782_2271833 or NZ_CP036532_1_379266_381437.
- NAD + (S)-3-Hydroxyoctadecanoyl-CoA → H+ + NADH + 3-Oxostearoyl-CoA in the cytosol. 3-hydroxyacyl-CoA dehydrogenase (3-oxooctadecanoyl-CoA) (EC 1.1.1.35), encoded by NZ_CP036532_1_2273788_2271812 or NZ_CP036532_1_379299_381452.
- CoA + 3-Oxostearoyl-CoA → H+ + Acetyl-CoA + Palmitoyl-CoA in the cytosol. 3-ketoacyl-CoA thiolase (EC 2.3.1.9, 2.3.1.16), no gene assigned.
- NAD + (2R)-3-hydroxy-2-methylpropanoate ⇌ H+ + NADH + (2S)-2-methyl-3-oxopropanoate in the cytosol. 3-Hydroxy-2-methylpropanoate:NAD+ oxidoreductase (EC 1.1.1.35), encoded by NZ_CP036532_1_2273788_2271812 or NZ_CP036532_1_379299_381452 or NZ_CP036532_1_904316_905152.